Glutamine biosynthesis in Lawsonia intracellularis N343

Genome GCF_000331715.1 (Thermodesulfobacteriota); 1 of 6 orthologous groups present.

- GltD, NADPH-dependent glutamate synthase small chain (COG0493; EC 1.4.1.13): LAW_RS01800 (WP_011526410.1, 475 aa)
Not found in this genome: GdhA (COG0334), GlnA (COG0174), GltB1 (COG0067), GltB2 (COG0069), GltB3 (COG0070)
